Ubiquinone and other terpenoid-quinone biosynthesis - Acidithiobacillus ferrianus
KEGG pathway afh00130
Organism: Acidithiobacillus ferrianus (Prokaryotes > Bacteria > other Pseudomonadota > Acidithiobacillus)
The steps and any description are KEGG's general ones. This genome's genes are matched to them by orthology.
Only part of this genome's gene assignments is listed here.
Class: Metabolism > Metabolism of cofactors and vitamins

Ubiquinone (UQ), also called coenzyme Q, and plastoquinone (PQ) are electron carriers in oxidative phosphorylation and photosynthesis, respectively. The quinoid nucleus of ubiquinone is derived from the shikimate pathway; 4-hydroxybenzoate is directly formed from chorismate in bacteria, while it can be formed from either chorismate or tyrosine in yeast. The following biosynthesis of terpenoid moiety involves reactions of prenylation, decarboxylation, and three hydroxylations alternating with three methylations. The order of these reactions are somewhat different between bacteria and yeast. Phylloquinone (vitamin K1), menaquinone (vitamin K2), and tocopherol (vitamin E) are fat-soluble vitamins. Phylloquinone is a compound present in all photosynthetic plants serving as a cofactor for photosystem I-mediated electron transport. Menaquinone is an obligatory component of the electron-transfer pathway in bacteria.

## Ubiquinone biosynthesis, prokaryotes, chorismate (+ polyprenyl-PP) => ubiquinol (module M00117, complete in this genome)
1) Chorismate <=> 4-Hydroxybenzoate. 4-Hydroxybenzoate + Pyruvate <=> Chorismate (R01302, EC 4.1.3.40). Catalysed by chorismate lyase / 3-hydroxybenzoate synthase: GL267_013525.
2) 4-Hydroxybenzoate + all-trans-Polyprenyl diphosphate => 4-Hydroxy-3-polyprenylbenzoate. all-trans-Polyprenyl diphosphate + 4-Hydroxybenzoate <=> 4-Hydroxy-3-polyprenylbenzoate + Diphosphate (R05000, EC 2.5.1.39). Catalysed by 4-hydroxybenzoate polyprenyltransferase: ubiA (GL267_010380).
3) 4-Hydroxy-3-polyprenylbenzoate => 2-Polyprenylphenol. 2-Polyprenylphenol + CO2 <=> 4-Hydroxy-3-polyprenylbenzoate (R04985, EC 4.1.1.98). Catalysed by 4-hydroxy-3-polyprenylbenzoate decarboxylase: ubiD (GL267_002745).
4) 2-Polyprenylphenol => 2-Polyprenyl-6-hydroxyphenol. Reaction R08768.
5) 2-Polyprenyl-6-hydroxyphenol => 2-Polyprenyl-6-methoxyphenol. 2-Polyprenyl-6-hydroxyphenol + S-Adenosyl-L-methionine <=> 2-Polyprenyl-6-methoxyphenol + S-Adenosyl-L-homocysteine (R08769, EC 2.1.1.222). Catalysed by 2-polyprenyl-6-hydroxyphenyl methylase / 3-demethylubiquinone-9 3-methyltransferase: ubiG (GL267_011985).
6) 2-Polyprenyl-6-methoxyphenol => 2-Methoxy-6-all-trans-polyprenyl-1,4-benzoquinol. Reaction R12658.
7) 2-Methoxy-6-all-trans-polyprenyl-1,4-benzoquinol => 5-Methoxy-2-methyl-3-(all-trans-polyprenyl)benzene-1,4-diol. S-Adenosyl-L-methionine + 2-Methoxy-6-all-trans-polyprenyl-1,4-benzoquinol <=> S-Adenosyl-L-homocysteine + 5-Methoxy-2-methyl-3-(all-trans-polyprenyl)benzene-1,4-diol (R09737, EC 2.1.1.201). Catalysed by demethylmenaquinone methyltransferase / 2-methoxy-6-polyprenyl-1,4-benzoquinol methylase: ubiE (GL267_013050).
8) 5-Methoxy-2-methyl-3-(all-trans-polyprenyl)benzene-1,4-diol => 3-Demethylubiquinol. Reaction R12067.
9) 3-Demethylubiquinol => Ubiquinol. S-Adenosyl-L-methionine + 3-Demethylubiquinol <=> S-Adenosyl-L-homocysteine + Ubiquinol (R12657, EC 2.1.1.64). Catalysed by 2-polyprenyl-6-hydroxyphenyl methylase / 3-demethylubiquinone-9 3-methyltransferase: ubiG.

## Further reactions
- Demethylmenaquinol => Menaquinol. Demethylmenaquinol + S-Adenosyl-L-methionine <=> Menaquinol + S-Adenosyl-L-homocysteine (R09736, EC 2.1.1.163). Catalysed by demethylmenaquinone methyltransferase / 2-methoxy-6-polyprenyl-1,4-benzoquinol methylase: ubiE.
- Phylloquinone => Phylloquinol. Phylloquinone + NADH + H+ <=> Phylloquinol + NAD+ (R03816, EC 1.6.5.2). Catalysed by NAD(P)H dehydrogenase (quinone): wrbA (GL267_006450).
- Menaquinone => Menaquinol. Menaquinone + H+ + NADH <=> Menaquinol + NAD+ (R02964, EC 1.6.5.2). Catalysed by NAD(P)H dehydrogenase (quinone): wrbA.
- 2-Polyprenyl-6-methoxy-1,4-benzoquinone + S-Adenosyl-L-methionine <=> 2-Polyprenyl-3-methyl-6-methoxy-1,4-benzoquinone + S-Adenosyl-L-homocysteine (R08774). Catalysed by demethylmenaquinone methyltransferase / 2-methoxy-6-polyprenyl-1,4-benzoquinol methylase: ubiE.

## Modules complete in this genome
- Ubiquinone biosynthesis, prokaryotes, chorismate (+ polyprenyl-PP) => ubiquinol (M00117)
